Organism: Rattus norvegicus (translated from human by orthology)
Evidence: text mining, prediction, high-throughput screens or automatic expansion of pathway diagrams; not curated as such by hand

Text-mined or predicted regulation:
1. Transcription factors without a cited paper, each regulates transcription of [this gene product]: A0A8I5ZMQ8, E2f4, Egr1, Foxa1 [PAZAR, DoRothEA confidence D]

Target: Krtap13-1
Identifier: D4ACE7